Organism: Sediminicola YIK13, genome GCF_001430825.1 (Bacteroidota); 6 of 16 orthologous groups of one pathway present.

- RpoA, DNA-directed RNA polymerase, alpha subunit/40 kD subunit (COG0202): SB49_RS08680 (WP_062055723.1, 330 aa)
- RpoB, DNA-directed RNA polymerase, beta subunit/140 kD subunit (COG0085): SB49_RS00980 (WP_062053005.1, 1269 aa)
- RpoC, DNA-directed RNA polymerase, beta' subunit/160 kD subunit (COG0086): SB49_RS00985 (WP_062053007.1, 1432 aa)
- RpoD, DNA-directed RNA polymerase, sigma subunit (sigma70/sigma32) (COG0568): SB49_RS00335 (WP_062052792.1, 287 aa), SB49_RS04300 (WP_062054177.1, 287 aa)
- RpoE, DNA-directed RNA polymerase specialized sigma subunit, sigma24 family (COG1595): SB49_RS00240 (WP_062052755.1, 169 aa), SB49_RS00620 (WP_062052891.1, 188 aa), SB49_RS00635 (WP_062052897.1, 188 aa), SB49_RS01810 (WP_062053298.1, 164 aa), SB49_RS01900 (WP_062053330.1, 185 aa), SB49_RS04170 (WP_062054131.1, 163 aa), SB49_RS04820 (WP_062054374.1, 193 aa), SB49_RS05750 (WP_062054688.1, 169 aa), SB49_RS05890 (WP_062054742.1, 180 aa), SB49_RS06080 (WP_062054814.1, 176 aa), SB49_RS08595 (WP_062055690.1, 170 aa), SB49_RS08965 (WP_062055825.1, 184 aa), SB49_RS11695 (WP_062056801.1, 177 aa), SB49_RS15340 (WP_062058436.1, 188 aa)
- RpoN, DNA-directed RNA polymerase specialized sigma subunit, sigma54 homolog (COG1508): SB49_RS14520 (WP_062058006.1, 485 aa)
Not found in this genome: RpoE (COG3343), RpoEps (COG5503), RpoF (COG1460), RpoZ (COG1758), FliA (COG1191), RPB5 (COG2012), RPB7 (COG1095), RPB9 (COG1594), RPB11 (COG1761), RPC10 (COG1996)

Pathway or system: RNA polymerase.
